One subsystem of Lelliottia_amnigena_S4_bc4_testmultiplegenomes (TheMEMOLab/SalmonMicrobialGenomeAtlas_SMGA), a genome-scale metabolic model of Lelliottia amnigena: 21 reactions and 19 genes.
The model file names no subsystems; reactions are grouped by the subsystem or pathway that their identifiers have in BiGG, VMH, KEGG or MetaCyc, so a group may be only a fragment of its pathway.

1. L arogenate NAD plus oxidoreductase, EC 1.3.1.43, 1.3.1.79
   Nicotinamide adenine dinucleotide + L-Arogenate => CO2 + Nicotinamide adenine dinucleotide - reduced + L-Tyrosine  (cytosol)
   Genes: Lelliottia_amnigena_S4_bc4__testmultiplegenomes.RAST.CDS.1171

2. Phosphoenolpyruvate D erythrose 4 phosphate C 1 carboxyvinyltransferase phosphate hydrolysing 2 carboxy 2 oxoethyl forming, EC 2.5.1.54, 4.1.2.15
   H2O + Phosphoenolpyruvate + D-Erythrose 4-phosphate => Phosphate + 2-Dehydro-3-deoxy-D-arabino-heptonate 7-phosphate  (cytosol)
   Genes: Lelliottia_amnigena_S4_bc4__testmultiplegenomes.RAST.CDS.3659 or Lelliottia_amnigena_S4_bc4__testmultiplegenomes.RAST.CDS.4185 or Lelliottia_amnigena_S4_bc4__testmultiplegenomes.RAST.CDS.1172

3. 2 Dehydro 3 deoxy D arabino heptonate 7 phosphate phosphate lyase cyclyzing, EC 4.2.3.4
   2-Dehydro-3-deoxy-D-arabino-heptonate 7-phosphate => Phosphate + 3-Dehydroquinate  (cytosol)
   Genes: Lelliottia_amnigena_S4_bc4__testmultiplegenomes.RAST.CDS.1995

4. 3 Dehydroquinate hydro lyase, EC 4.2.1.10
   3-Dehydroquinate => H2O + 3-Dehydroshikimate  (cytosol)
   Genes: Lelliottia_amnigena_S4_bc4__testmultiplegenomes.RAST.CDS.1873

5. Shikimate NADP plus 3 oxidoreductase, EC 1.1.1.25, 1.1.1.282
   Nicotinamide adenine dinucleotide phosphate + Shikimate <=> H+ + Nicotinamide adenine dinucleotide phosphate - reduced + 3-Dehydroshikimate  (cytosol)
   Genes: Lelliottia_amnigena_S4_bc4__testmultiplegenomes.RAST.CDS.1901

6. Shikimate pyrroloquinoline quinone 3 oxidoreductase, EC 1.1.5.8, 1.1.99.25
   Pyrroloquinoline-quinone + Shikimate <=> Reduced pyrroloquinoline-quinone + 3-Dehydroshikimate  (cytosol)
   Genes: Lelliottia_amnigena_S4_bc4__testmultiplegenomes.RAST.CDS.4521 or Lelliottia_amnigena_S4_bc4__testmultiplegenomes.RAST.CDS.4522

7. Quinate pyrroloquinoline quinone 3 oxidoreductase, EC 1.1.5.8, 1.1.99.25
   Pyrroloquinoline-quinone + quint => 3-Dehydroquinate + Reduced pyrroloquinoline-quinone  (cytosol)
   Genes: Lelliottia_amnigena_S4_bc4__testmultiplegenomes.RAST.CDS.4521 or Lelliottia_amnigena_S4_bc4__testmultiplegenomes.RAST.CDS.4522

8. ATP shikimate 3 phosphotransferase, EC 2.7.1.71
   ATP + Shikimate => H+ + ADP + Shikimate 5-phosphate  (cytosol)
   Genes: Lelliottia_amnigena_S4_bc4__testmultiplegenomes.RAST.CDS.3284 or Lelliottia_amnigena_S4_bc4__testmultiplegenomes.RAST.CDS.1996

9. Phosphoenolpyruvate 3 phosphoshikimate 5 O 1 carboxyvinyl transferase, EC 2.5.1.19
   Phosphoenolpyruvate + Shikimate 5-phosphate <=> Phosphate + 5-O-(1-Carboxyvinyl)-3-phosphoshikimate  (cytosol)
   Genes: Lelliottia_amnigena_S4_bc4__testmultiplegenomes.RAST.CDS.1171 or Lelliottia_amnigena_S4_bc4__testmultiplegenomes.RAST.CDS.3826

10. 5 O 1 Carboxyvinyl 3 phosphoshikimate phosphate lyase chorismate forming, EC 4.2.3.5
   5-O-(1-Carboxyvinyl)-3-phosphoshikimate => Phosphate + Chorismate  (cytosol)
   Genes: Lelliottia_amnigena_S4_bc4__testmultiplegenomes.RAST.CDS.992

11. chorismate pyruvate lyase amino accepting anthranilate forming, EC 4.1.3.27
   Ammonium + Chorismate => H2O + H+ + Pyruvate + Anthranilate  (cytosol)
   Genes: Lelliottia_amnigena_S4_bc4__testmultiplegenomes.RAST.CDS.222 and Lelliottia_amnigena_S4_bc4__testmultiplegenomes.RAST.CDS.223

12. N 5 Phospho D ribosylanthranilate pyrophosphate phosphoribosyl transferase, EC 2.4.2.18
   5-Phospho-alpha-D-ribose 1-diphosphate + Anthranilate => H+ + Diphosphate + N-(5-Phospho-D-ribosyl)anthranilate  (cytosol)
   Genes: Lelliottia_amnigena_S4_bc4__testmultiplegenomes.RAST.CDS.223

13. N 5 Phospho beta D ribosylanthranilate ketol isomerase, EC 5.3.1.24
   N-(5-Phospho-D-ribosyl)anthranilate <=> 1-(2-Carboxyphenylamino)-1-deoxy-D-ribulose 5-phosphate  (cytosol)
   Genes: Lelliottia_amnigena_S4_bc4__testmultiplegenomes.RAST.CDS.224

14. 1 2 Carboxyphenylamino 1 deoxy D ribulose 5 phosphate carboxy lyasecyclizing, EC 4.1.1.48
   H+ + 1-(2-Carboxyphenylamino)-1-deoxy-D-ribulose 5-phosphate => H2O + CO2 + C'-(3-Indolyl)-glycerol 3-phosphate  (cytosol)
   Genes: Lelliottia_amnigena_S4_bc4__testmultiplegenomes.RAST.CDS.224

15. 1S 2R 1 C indol 3 ylglycerol 3 phosphate D glyceraldehyde 3 phosphate lyase, EC 4.1.2.8, 4.2.1.20
   C'-(3-Indolyl)-glycerol 3-phosphate <=> Indole + Glyceraldehyde 3-phosphate  (cytosol)
   Genes: Lelliottia_amnigena_S4_bc4__testmultiplegenomes.RAST.CDS.225 and Lelliottia_amnigena_S4_bc4__testmultiplegenomes.RAST.CDS.226

16. L serine hydro lyase adding indole L tryptophan forming, EC 4.2.1.122, 4.2.1.20
   L-Serine + Indole => H2O + L-Tryptophan  (cytosol)
   Genes: Lelliottia_amnigena_S4_bc4__testmultiplegenomes.RAST.CDS.226 and Lelliottia_amnigena_S4_bc4__testmultiplegenomes.RAST.CDS.225

17. Chorismate pyruvate lyase amino accepting, EC 4.1.3.27
   L-Glutamine + Chorismate => H+ + Pyruvate + L-Glutamate + Anthranilate  (cytosol)
   Genes: Lelliottia_amnigena_S4_bc4__testmultiplegenomes.RAST.CDS.223 and Lelliottia_amnigena_S4_bc4__testmultiplegenomes.RAST.CDS.222

18. Chorismate pyruvatemutase, EC 5.4.99.5
   Chorismate => Prephenate  (cytosol)
   Genes: (Lelliottia_amnigena_S4_bc4__testmultiplegenomes.RAST.CDS.1169 or Lelliottia_amnigena_S4_bc4__testmultiplegenomes.RAST.CDS.1171) or Lelliottia_amnigena_S4_bc4__testmultiplegenomes.RAST.CDS.1169

19. prephenate hydro lyase decarboxylating phenylpyruvate forming, EC 4.2.1.51, 4.2.1.91
   H+ + Prephenate => H2O + CO2 + Phenylpyruvate  (cytosol)
   Genes: (Lelliottia_amnigena_S4_bc4__testmultiplegenomes.RAST.CDS.1169 or Lelliottia_amnigena_S4_bc4__testmultiplegenomes.RAST.CDS.1171) or Lelliottia_amnigena_S4_bc4__testmultiplegenomes.RAST.CDS.1169

20. Prephenate NAD plus oxidoreductasedecarboxylating, EC 1.3.1.12
   Nicotinamide adenine dinucleotide + Prephenate => CO2 + Nicotinamide adenine dinucleotide - reduced + 3-(4-Hydroxyphenyl)pyruvate  (cytosol)
   Genes: Lelliottia_amnigena_S4_bc4__testmultiplegenomes.RAST.CDS.1171 or Lelliottia_amnigena_S4_bc4__testmultiplegenomes.RAST.CDS.3826

21. Prephenate NADP plus oxidoreductasedecarboxylating, EC 1.3.1.13
   Nicotinamide adenine dinucleotide phosphate + Prephenate => CO2 + Nicotinamide adenine dinucleotide phosphate - reduced + 3-(4-Hydroxyphenyl)pyruvate  (cytosol)
   Genes: Lelliottia_amnigena_S4_bc4__testmultiplegenomes.RAST.CDS.1171

Genes: Lelliottia_amnigena_S4_bc4__testmultiplegenomes.RAST.CDS.226, Lelliottia_amnigena_S4_bc4__testmultiplegenomes.RAST.CDS.225, Lelliottia_amnigena_S4_bc4__testmultiplegenomes.RAST.CDS.1171, Lelliottia_amnigena_S4_bc4__testmultiplegenomes.RAST.CDS.222, Lelliottia_amnigena_S4_bc4__testmultiplegenomes.RAST.CDS.223, Lelliottia_amnigena_S4_bc4__testmultiplegenomes.RAST.CDS.1169, Lelliottia_amnigena_S4_bc4__testmultiplegenomes.RAST.CDS.992, Lelliottia_amnigena_S4_bc4__testmultiplegenomes.RAST.CDS.3826, Lelliottia_amnigena_S4_bc4__testmultiplegenomes.RAST.CDS.3659, Lelliottia_amnigena_S4_bc4__testmultiplegenomes.RAST.CDS.4185, Lelliottia_amnigena_S4_bc4__testmultiplegenomes.RAST.CDS.1172, Lelliottia_amnigena_S4_bc4__testmultiplegenomes.RAST.CDS.4521, Lelliottia_amnigena_S4_bc4__testmultiplegenomes.RAST.CDS.4522, Lelliottia_amnigena_S4_bc4__testmultiplegenomes.RAST.CDS.3284, Lelliottia_amnigena_S4_bc4__testmultiplegenomes.RAST.CDS.1996, Lelliottia_amnigena_S4_bc4__testmultiplegenomes.RAST.CDS.1901, Lelliottia_amnigena_S4_bc4__testmultiplegenomes.RAST.CDS.1995, Lelliottia_amnigena_S4_bc4__testmultiplegenomes.RAST.CDS.1873, Lelliottia_amnigena_S4_bc4__testmultiplegenomes.RAST.CDS.224

Subsystem: Phenylalanine, tyrosine and tryptophan biosynthesis